Organism: Paraburkholderia lacunae. Proteins placed by automatic annotation (unreviewed entries).

Sub-pathway: glutathione from L-cysteine and L-glutamate
Step 1 of 2: glutamate--cysteine ligase (EC 6.3.2.2). Genes: gshA (DLM46_16405, A0A370N8M1)
  L-cysteine + L-glutamate + ATP = gamma-L-glutamyl-L-cysteine + ADP + phosphate + H(+) [RHEA:13285]
Step 2 of 2: glutathione synthase (EC 6.3.2.3). Genes: gshB (DLM46_04220, A0A370NF26)
  gamma-L-glutamyl-L-cysteine + glycine + ATP = glutathione + ADP + phosphate + H(+) [RHEA:13557]

Pathway: glutathione biosynthesis (sulfur metabolism) in Paraburkholderia lacunae.
